Pathway: Mycolic acid biosynthesis - Candidatus Solibacter usitatus
KEGG pathway sus00074
Organism: Candidatus Solibacter usitatus (Prokaryotes > Bacteria > Acidobacteriota > Solibacter)
Projected from a reference pathway through KEGG orthologs, so not all of it need apply to this organism.
Class: Metabolism > Lipid metabolism

Mycolic acids are alpha-alkyl, beta-hydroxy long-chain fatty acids, which are essential components of the cell walls of mycobacteria and related bacteria such as Nocardia and Rhodococcus. The structures of mycolic acids are composed of a meromycolic chain and an alpha-branch. Functional groups and carbon chain lengths vary depending on the genus, species and strain levels of bacteria. Corynebacteria also synthesize mycolic acids, called corynomycolic acids, which are shorter and less modified than mycobacterial mycolic acids. In mycobacteria, the biosynthetic pathway starts with de novo synthesis and elongation of fatty acids by FAS I and FAS II, respectively. FAS II products undergo further elongation, desaturation and modification to produce meromycolic acids, while carboxylation of very-long-chain acyl-CoA further elongated by FAS I yields carboxyacyl-CoA (alpha-branch). Mycolic beta-ketoester formed by condensation of the activated meromycolic chain and the carboxylated acyl chain, upon reduction, leads to the mature mycolate, TMM (trehalose monomycolate). Mycolyltransferase (Ag85) then catalyzes the transfer of a mycolate from TMM to the cell wall arabinogalactan and to other TMMs to form mAGP and TDM (trehalose dimycolate), respectively.

Reactions:
Malonyl-CoA + Acyl-carrier protein => Malonyl-[acyl-carrier protein]. Malonyl-CoA + Acyl-carrier protein <=> CoA + Malonyl-[acyl-carrier protein] (R01626, EC 2.3.1.39). Catalysed by [acyl-carrier-protein] S-malonyltransferase: Acid_2598.
Apo-[acyl-carrier protein] => Acyl-carrier protein. CoA + Apo-[acyl-carrier protein] <=> Adenosine 3',5'-bisphosphate + Acyl-carrier protein (R01625, EC 2.7.8.7). Catalysed by holo-[acyl-carrier protein] synthase: Acid_6712.

Other genes on the map:
Acid_0744: phosphopantetheine-binding [K02078]
Acid_1168: acyl carrier protein [K02078]
Acid_1974: putative acyl carrier protein [K02078]
Acid_6044: putative acyl carrier protein [K02078]
Acid_7809: hypothetical protein [K02078]
